Clusters of the STRING functional association network
Organism: Nematostella vectensis

Mixed, incl. ETS family, and Wnt protein, conserved site: v1g81436, v1g69052, v1g94673, v1g62471, v1g99666, v1g29806, v1g101664, v1g108513, v1g25516, v1g110590, v1g115030, v1g121670, v1g18805, v1g138886, v1g195613, v1g7198, v1g3149, v1g153628
Mixed, incl. ETS family, and POU domain: v1g81436, v1g69052, v1g94673, v1g62471, v1g29806, v1g25516, v1g115030, v1g18805, v1g138886, v1g7198
Mixed, incl. POU domain, and ETS family: v1g69052, v1g94673, v1g62471, v1g25516, v1g7198
Mixed, incl. PAX family, and ETS family: v1g99666, v1g101664, v1g108513, v1g3149, v1g153628
Mixed, incl. ETS family, and Immunoglobulin V-set domain: v1g79242, v1g80060, v1g47573, v1g201931, v1g95374, v1g6595, v1g114959, v1g19215, v1g8464, v1g225345
ETS family, and Serpentine type 7TM GPCR chemoreceptor Srx: v1g79242, v1g80060, v1g95374, v1g6595, v1g8464
Mixed, incl. Wnt protein, conserved site, and ETS family: v1g67598, v1g228651, v1g167880, v1g212702, v1g18036
Precatalytic spliceosome, and U4/U6 x U5 tri-snRNP complex: v1g233857, v1g158557, v1g238290, LSM5, v1g238540, LSM8, v1g85286, v1g86522, LSM3, v1g239894, v1g239937, LSM4, v1g236630, v1g182369, v1g163667, v1g97621, v1g228991, v1g241701, v1g164776, v1g241911, v1g165384, v1g185061, v1g185596, v1g243113, v1g186750, v1g235197, v1g187696, v1g209929, v1g112998, v1g237113, v1g244745, v1g189222, v1g244988, v1g189775, v1g170685, v1g245421, v1g235585, v1g172574, v1g192886, v1g247177, v1g193135, v1g130381, v1g193817, v1g218593, v1g218766, v1g176237, v1g142815, v1g222596, v1g231473, v1g147823, v1g223217, v1g223956, v1g46922, v1g155716
Spliceosomal tri-snRNP complex, and U1 snRNA binding: LSM5, v1g238540, LSM8, v1g85286, v1g86522, LSM3, v1g239937, LSM4, v1g236630, v1g182369, v1g163667, v1g228991, v1g241701, v1g185061, v1g185596, v1g235197, v1g187696, v1g237113, v1g244745, v1g189222, v1g244988, v1g189775, v1g170685, v1g235585, v1g172574, v1g247177, v1g193135, v1g130381, v1g193817, v1g176237, v1g222596, v1g223956, v1g46922
Mixed, incl. Wnt protein, conserved site, and G alpha (s) signalling events: v1g197214, v1g197583, v1g198963, v1g241352, v1g216426, v1g9801
Spliceosomal tri-snRNP complex: LSM5, v1g238540, LSM8, v1g85286, v1g86522, LSM3, LSM4, v1g236630, v1g163667, v1g241701, v1g235197, v1g187696, v1g237113, v1g244745, v1g189222, v1g244988, v1g170685, v1g235585, v1g172574, v1g247177, v1g193135, v1g130381, v1g193817, v1g176237, v1g223956
Mixed, incl. Fibronectin type III domain, and Positive regulation of cilium-dependent cell motility: v1g107948, v1g26602, v1g214156, v1g2285, v1g221220
Mostly uncharacterized, incl. POU domain, and TGF-beta propeptide: v1g87636, v1g202811, v1g204351, v1g205524, v1g106757, v1g108851, v1g52016, v1g129257, v1g216921, v1g130452, v1g247289, v1g136591
U4/U6 x U5 tri-snRNP complex: LSM5, LSM8, LSM3, LSM4, v1g241701, v1g235197, v1g244988, v1g170685, v1g172574, v1g193135, v1g130381, v1g193817
Mixed, incl. POU domain, and C2 domain: v1g205524, v1g106757, v1g108851, v1g129257, v1g130452, v1g247289, v1g136591
Mixed, incl. TGF-beta propeptide, and Programmed cell death involved in cell development: v1g87636, v1g202811, v1g204351, v1g52016, v1g216921
Spliceosomal tri-snRNP complex assembly, and PRP4-like superfamily: v1g241701, v1g235197, v1g244988, v1g170685, v1g193135
Mixed, incl. PAR basic leucine zipper protein, and Positive regulation of cilium-dependent cell motility: v1g196320, v1g87565, v1g201441, v1g33779, v1g42080, v1g217673
Wnt signaling pathway, and Pectinacetylesterase: v1g158342, v1g158520, v1g84420, v1g88708, v1g200285, v1g39708, v1g183962, v1g100329, v1g242584, v1g51461, v1g110685, v1g243916, v1g210076, v1g115036, v1g115097, v1g115055, v1g211618, v1g116808, v1g171640, v1g194914, v1g139208, v1g8735, v1g9057, Wnt5, v1g230011
Found in Wnt-1, and Frizzled: v1g158342, v1g158520, v1g84420, v1g88708, v1g200285, v1g183962, v1g51461, v1g110685, v1g210076, v1g115036, v1g115097, v1g115055, v1g211618, v1g116808, v1g171640, v1g139208, v1g9057, Wnt5, v1g230011
Frizzled, and Found in Wnt-1: v1g158520, v1g84420, v1g200285, v1g183962, v1g210076, v1g115097, v1g115055, v1g116808, v1g171640, v1g139208, Wnt5
Frizzled/Smoothened, transmembrane domain, and Ror-like, cysteine-rich domain: v1g158520, v1g84420, v1g183962, v1g171640, v1g139208, Wnt5
U6 snRNP: LSM5, LSM8, LSM4, v1g172574, v1g193817
Mostly uncharacterized, incl. G protein-coupled glucose receptor regulating Gpa2, and Response to monoamine: v1g38812, v1g239035, v1g86951, v1g23333, v1g90900, v1g33581, v1g97769, v1g110885, v1g245502, v1g214360, v1g216007, v1g138768, v1g4350
Mixed, incl. G protein-coupled glucose receptor regulating Gpa2, and Response to monoamine: v1g38812, v1g239035, v1g86951, v1g23333, v1g97769, v1g214360, v1g138768, v1g4350
Mixed, incl. Serpentine type 7TM GPCR chemoreceptor Srx, and Homeobox, conserved site: v1g90900, v1g33581, v1g110885, v1g245502, v1g216007
Mixed, incl. Prostanoid receptor, and Serpentine type 7TM GPCR chemoreceptor Srx: v1g201932, v1g201935, v1g201937, v1g241741, v1g101008, v1g205619, v1g212119, v1g212517, v1g122133, v1g125630
Prostanoid receptor, and Serpentine type 7TM GPCR chemoreceptor Srsx: v1g201932, v1g241741, v1g205619, v1g212517, v1g122133
Neurotransmitter-gated ion-channel: v1g60804, v1g80076, v1g82287, v1g198106, v1g84427, v1g85091, v1g160645, v1g199721, v1g200917, v1g91371, v1g91941, v1g240779, v1g45071, v1g99026, v1g242056, v1g205855, v1g205856, v1g60450, v1g103153, v1g109747, v1g110265, v1g57443, v1g50745, v1g112842, v1g113361, v1g113370, v1g114264, v1g212582, v1g125023, v1g127924, v1g127934, v1g129113, v1g40806, v1g140328, v1g12119, v1g221743, v1g145423, v1g145792, v1g147460, v1g151552, v1g9118, v1g156191, v1g9657
Neurotransmitter-gated ion-channel: v1g60804, v1g80076, v1g82287, v1g84427, v1g85091, v1g160645, v1g200917, v1g91371, v1g91941, v1g240779, v1g45071, v1g99026, v1g242056, v1g205856, v1g60450, v1g103153, v1g109747, v1g110265, v1g57443, v1g112842, v1g113370, v1g114264, v1g127924, v1g127934, v1g40806, v1g140328, v1g12119, v1g221743, v1g145792, v1g147460, v1g151552, v1g9118, v1g156191, v1g9657
Neurotransmitter-gated ion-channel: v1g60804, v1g82287, v1g84427, v1g85091, v1g160645, v1g200917, v1g91941, v1g240779, v1g45071, v1g99026, v1g242056, v1g205856, v1g60450, v1g109747, v1g110265, v1g57443, v1g112842, v1g127924, v1g127934, v1g40806, v1g140328, v1g221743, v1g147460, v1g151552, v1g9118, v1g156191, v1g9657
Neurotransmitter-gated ion-channel: v1g84427, v1g160645, v1g91941, v1g240779, v1g99026, v1g242056, v1g205856, v1g60450, v1g109747, v1g110265, v1g57443, v1g112842, v1g127924, v1g127934, v1g40806, v1g140328, v1g221743, v1g147460, v1g151552, v1g9118, v1g156191
Neurotransmitter-gated ion-channel, and Regulation of amyloid fibril formation: v1g84427, v1g160645, v1g91941, v1g242056, v1g60450, v1g109747, v1g57443, v1g112842, v1g140328, v1g221743, v1g147460, v1g151552, v1g9118, v1g156191
Neurotransmitter-gated ion-channel: v1g84427, v1g109747, v1g140328, v1g147460, v1g151552
U1 snRNP: v1g238540, v1g85286, v1g86522, v1g236630, v1g163667, v1g187696, v1g237113, v1g244745, v1g235585, v1g247177, v1g176237, v1g223956
GABA receptor activity, and Nicotinic acetylcholine receptor: v1g91941, v1g60450, v1g57443, v1g221743, v1g9118
U1 snRNP: v1g238540, v1g85286, v1g86522, v1g236630, v1g163667, v1g244745, v1g223956
Regulation of amyloid fibril formation, and Neurotransmitter-gated ion-channel ligand-binding domain: v1g198106, v1g199721, v1g212582, v1g125023, v1g129113
Neurotransmitter-gated ion-channel: v1g79680, v1g197088, v1g82411, v1g66300, v1g87545, v1g92648, v1g201724, v1g92751, v1g93322, v1g202108, v1g97297, v1g205764, v1g207679, v1g22284, v1g12563, v1g109075, v1g57113, v1g21524, v1g111552, v1g52007, v1g211643, v1g124362, v1g124946, v1g128668, v1g5948, v1g46108, v1g2281, v1g6520, v1g149547, v1g59845
Neurotransmitter-gated ion-channel: v1g197088, v1g82411, v1g66300, v1g87545, v1g201724, v1g93322, v1g202108, v1g97297, v1g207679, v1g12563, v1g109075, v1g111552, v1g211643, v1g124362, v1g124946, v1g128668, v1g5948, v1g46108, v1g2281, v1g6520, v1g149547, v1g59845
